Organism: Mannheimia bovis. Proteins placed by automatic annotation (unreviewed entries).

Sub-pathway: XMP from IMP
Step 1 of 1: IMP dehydrogenase (EC 1.1.1.205). Genes: guaB (ICJ55_07020, A0A7H1C0K8)
  IMP + NAD(+) + H2O = XMP + NADH + H(+) [RHEA:11708]

Pathway: XMP biosynthesis via de novo pathway (purine metabolism) in Mannheimia bovis.
